One subsystem of EMBL GEMs Nocardia niwae NBRC 108934 DSM 45340, a genome-scale metabolic model of Nocardia niwae NBRC 108934 DSM 45340: 4 reactions and 8 genes.
The model file names no subsystems; reactions are grouped by the subsystem or pathway that their identifiers have in BiGG, VMH, KEGG or MetaCyc, so a group may be only a fragment of its pathway.

reaction | equation | compartment | EC | gene rule | PMID
2-oxoglutarate synthase (rev) | 2-Oxoglutarate + Coenzyme A + H+ + Oxidized ferredoxin -> CO2 + Succinyl-CoA + Reduced ferredoxin | cytosol | 1.2.7.3 | - | -
Pyruvate carboxylase | ATP + Bicarbonate + Pyruvate -> ADP + H+ + Oxaloacetate + Phosphate | cytosol | 6.4.1.1 | WP_063018350.1 or WP_063019759.1 or WP_063021035.1 or WP_063022129.1 | -
Pyruvate dehydrogenase (dihydrolipoamide dehydrogenase) reversible | Nicotinamide adenine dinucleotide + Dihydrolipoamide -> H+ + Nicotinamide adenine dinucleotide - reduced + Lipoamide | cytosol | 1.8.1.4 | WP_063016171.1 or WP_063022771.1 or (WP_063023136.1 and WP_063024546.1) | -
Oxoglutarate dehydrogenase (lipoamide) | 2-Oxoglutarate + H+ + Lipoamide <-> CO2 + S Succinyldihydrolipoamide | cytosol | 1.2.4.2 | - | -

Subsystem: TCA cycle